L-valine biosynthesis in Lachnoanaerobaculum orale

Class: Amino-acid biosynthesis. Proteins placed by automatic annotation (unreviewed entries).

Sub-pathway: L-valine from pyruvate
Step 1 of 4: acetolactate synthase (EC 2.2.1.6). Genes: ilvB (EHW90_10965, A0A3P3PZ41), ilvN (EHW90_06540, A0A3P3Q5Z6)
  2 pyruvate + H(+) = (2S)-2-acetolactate + CO2 [RHEA:25249]
Step 2 of 4: ketol-acid reductoisomerase (NADP(+)) (EC 1.1.1.86); ketol-acid reductoisomerase [NAD(P)(+)] (EC 1.1.1.383). Genes: ilvC (EHW90_06545, A0A3P3Q897)
  (2R)-2,3-dihydroxy-3-methylbutanoate + NADP(+) = (2S)-2-acetolactate + NADPH + H(+) [RHEA:22068]
  (2R,3R)-2,3-dihydroxy-3-methylpentanoate + NADP(+) = (S)-2-ethyl-2-hydroxy-3-oxobutanoate + NADPH + H(+) [RHEA:13493]
Step 3 of 4: dihydroxy-acid dehydratase (EC 4.2.1.9). Genes: ilvD (EHW90_10970, A0A3P3PZ26)
  (2R)-2,3-dihydroxy-3-methylbutanoate = 3-methyl-2-oxobutanoate + H2O [RHEA:24809]
  (2R,3R)-2,3-dihydroxy-3-methylpentanoate = (S)-3-methyl-2-oxopentanoate + H2O [RHEA:27694]
Step 4 of 4: branched-chain-amino-acid transaminase (EC 2.6.1.42). Genes: EHW90_04955 (A0A3P3Q7F4)
  L-isoleucine + 2-oxoglutarate = (S)-3-methyl-2-oxopentanoate + L-glutamate [RHEA:24801]
  L-valine + 2-oxoglutarate = 3-methyl-2-oxobutanoate + L-glutamate [RHEA:24813]
  L-leucine + 2-oxoglutarate = 4-methyl-2-oxopentanoate + L-glutamate [RHEA:18321]
